One subsystem of Gut microbiome atlas model msp_1371, a genome-scale metabolic model of unclassified Muribaculaceae (metagenomic species pangenome msp_1371): 7 reactions.
The model file names no subsystems; reactions are grouped by the subsystem or pathway that their identifiers have in BiGG, VMH, KEGG or MetaCyc, so a group may be only a fragment of its pathway.

1. 1-Deoxy-D-xylulose-5-phosphate pyruvate-lyase (carboxylating), EC 2.2.1.7
   Pyruvate + H+ + Glyceraldehyde3-phosphate => CO2 + 1-deoxy-D-xylulose5-phosphate  (cytosol)

2. ATP:thiamin-phosphate phosphotransferase, EC 2.7.4.16
   ATP + Thiamine phosphate <=> ADP + TPP  (cytosol)

3. Thiamin hydrolase, EC 3.5.99.2
   H2O + Thiamin => H+ + Toxopyrimidine + 4-Methyl-5--2-hydroxyethyl-thiazole  (cytosol)

4. ATP:4-amino-5-hydroxymethyl-2-methylpyrimidine 5-phosphotransferase, EC 2.7.1.49
   ATP + Toxopyrimidine => ADP + 4-Amino-5-phosphomethyl-2-methylpyrimidine  (cytosol)

5. ATP:4-amino-2-methyl-5-phosphomethylpyrimidine phosphotransferase, EC 2.7.4.7
   ATP + 4-Amino-5-phosphomethyl-2-methylpyrimidine <=> ADP + 4-Amino-2-methyl-5-diphosphomethylpyrimidine  (cytosol)

6. 2-Methyl-4-amino-5-hydroxymethylpyrimidine-diphosphate:4-methyl-5-, EC 2.5.1.3
   H+ + 4-Methyl-5--2-phosphoethyl-thiazole + 4-Amino-2-methyl-5-diphosphomethylpyrimidine <=> PPi + Thiamine phosphate  (cytosol)

7. thiamin phosphatase, extracellular, EC 3.1.3.-, 3.1.3.2
   H2O + Thiamine phosphate => Phosphate + H+ + Thiamin  (cytosol)

Subsystem: Thiamine metabolism